Phospholipid biosynthesis in Psychromonas ingrahamii 37

Genome GCF_000015285.1 (Gammaproteobacteria); 7 of 8 orthologous groups present.

- PlsB, Glycerol-3-phosphate O-acyltransferase (COG2937; EC 2.3.1.15): PING_RS01030 (WP_011768621.1, 799 aa)
  sn-glycerol 3-phosphate + an acyl-CoA = a 1-acyl-sn-glycero-3-phosphate + CoA
- PlsC, 1-acyl-sn-glycerol-3-phosphate acyltransferase (COG0204; EC 2.3.1.51): PING_RS04545 (WP_232279400.1, 195 aa), PING_RS15800 (WP_011771325.1, 229 aa), PING_RS16405 (WP_041766639.1, 369 aa)
  a 1-acyl-sn-glycero-3-phosphate + an acyl-CoA = a 1,2-diacyl-sn-glycero-3-phosphate + CoA
- CdsA, CDP-diglyceride synthetase (COG0575; EC 2.7.7.41): PING_RS15305 (WP_011771227.1, 283 aa)
  a 1,2-diacyl-sn-glycero-3-phosphate + CTP + H(+) = a CDP-1,2-diacyl-sn-glycerol + diphosphate
- Cls, Phosphatidylserine/phosphatidylglycerophosphate/cardiolipin synthase (COG1502; EC 2.7.8.8): PING_RS10250 (WP_011770303.1, 450 aa), PING_RS12660 (WP_011770746.1, 463 aa), PING_RS17110 (WP_011771555.1, 492 aa)
  a CDP-1,2-diacyl-sn-glycerol + L-serine = a 1,2-diacyl-sn-glycero-3-phospho-L-serine + CMP + H(+)
- Psd, Phosphatidylserine decarboxylase (COG0688; EC 4.1.1.65): PING_RS17225 (WP_011771576.1, 286 aa)
  a 1,2-diacyl-sn-glycero-3-phospho-L-serine + H(+) = a 1,2-diacyl-sn-glycero-3-phosphoethanolamine + CO2
- PgsA, Phosphatidylglycerophosphate synthase (COG0558; EC 2.7.8.5): PING_RS06325 (WP_011769591.1, 183 aa), PING_RS14305 (WP_011771033.1, 205 aa)
  a CDP-1,2-diacyl-sn-glycerol + sn-glycerol 3-phosphate = a 1,2-diacyl-sn-glycero-3-phospho-(1'-sn-glycero-3'-phosphate) + CMP + H(+)
- PgpB, Membrane-associated phospholipid phosphatase (COG0671; EC 3.1.3.27): PING_RS07845 (WP_198134751.1, 170 aa), PING_RS08965 (WP_011770058.1, 177 aa), PING_RS09810 (WP_011770219.1, 702 aa)
  a 1,2-diacyl-sn-glycero-3-phospho-(1'-sn-glycero-3'-phosphate) + H2O = a 1,2-diacyl-sn-glycero-3-phospho-(1'-sn-glycerol) + phosphate
Not found in this genome: PgpA (COG1267)
